Pyruvate oxidation in Conchiformibius steedae DSM 2580

Genome GCF_014054725.1 (Betaproteobacteria); 2 of 10 orthologous groups present.

- AceF, Pyruvate/2-oxoglutarate dehydrogenase complex, dihydrolipoamide acyltransferase (E2) component (COG0508; EC 2.3.1.12): H3L98_RS06495 (WP_027021282.1, 540 aa), H3L98_RS07535 (WP_027021472.1, 593 aa), H3L98_RS08185 (WP_027021586.1, 408 aa)
- AceE, Pyruvate dehydrogenase complex, dehydrogenase (E1) component (COG2609; EC 1.2.4.1): H3L98_RS06505 (WP_027021284.1, 895 aa)
Not found in this genome: AcoB (COG0022), PorA (COG0674), PorB (COG1013), PorG (COG1014), AcoA (COG1071), PorD (COG1144), PflD (COG1882), PDC1 (COG3961)
